Acylcarnitine (10Z)-Pentadec-10-enoylcarnitine (SMP0124228, PW125684)

Organism: Homo sapiens
Category: Metabolite Pathway / Metabolic

Reactions among these elements
1. Malonyl-CoA => Acetyl-CoA + Carbon dioxide; catalysed by Malonyl-CoA decarboxylase, mitochondrial (MLYCD)
2. Acetyl-CoA + L-Carnitine <=> L-Acetylcarnitine + Coenzyme A; catalysed by Carnitine O-acetyltransferase (CRAT)
3. L-Acetylcarnitine + L-Carnitine => Acetyl-CoA + Coenzyme A; catalysed by Carnitine O-acetyltransferase (CRAT)
4. Acetyl-CoA => Malonyl-CoA; catalysed by Acetyl-CoA carboxylase 1 (ACACA)

Proteins
Carnitine O-palmitoyltransferase 1, liver isoform (CPT1A, P50416); Long-chain fatty acid transport protein 1 (SLC27A1, Q6PCB7); Mitochondrial carnitine/acylcarnitine carrier protein (SLC25A20, O43772); Long-chain-fatty-acid--CoA ligase 1 (ACSL1, P33121); Acetyl-CoA carboxylase 1 (ACACA, Q13085); Malonyl-CoA decarboxylase, mitochondrial (MLYCD, O95822); Carnitine O-palmitoyltransferase 2, mitochondrial (CPT2, P23786); Carnitine O-acetyltransferase (CRAT, P43155); Transporter

Genes in the diagram
SLC22A5

Compounds and other labels in the diagram
Acetyl-CoA; Adenosine monophosphate; Adenosine triphosphate; Biotin; Carbon dioxide; Coenzyme A; Fatty Acids; L-Acetylcarnitine; L-Carnitine; Magnesium; Malonyl-CoA; Manganese; Pyrophosphate

Summary
(10Z)-Pentadec-10-enoylcarnitine is an acylcarnitine. The general role of acylcarnitines is to transport acyl-groups, organic acids and fatty acids, from the cytoplasm into the mitochondria so that they can be broken down to produce energy. As part of this process, (10Z)-pentadec-10-enoic acid is first transported into the cell via the long-chain fatty acid transport protein 1 (FATP1). Once inside the cell it undergoes a reaction to form an acyl-CoA derivative called (10Z)-pentadec-10-enoyl-CoA. This reaction is facilitated by the long-chain fatty-acid CoA ligase 1 protein, which adds a CoA moiety to appropriate acyl groups. Many acyl-CoA groups will then further react with other zwitterionic compounds such as carnitine (to form acylcarnitines) and amino acids (to form acyl amides). The carnitine needed to form acylcarnitines inside the cell is transported into the cell by the organic cation/carnitine transporter 2. In forming an acylcarnitine derivative, (10Z)-pentadec-10-enoyl-CoA reacts with L-carnitine to form (10Z)-pentadec-10-enoylcarnitine. This reaction is catalyzed by carnitine O-palmitoyltransferase. This enzyme resides in the mitochondrial outer membrane. While this reaction takes place, the (10Z)-pentadec-10-enoylcarnitine is moved into the mitochondrial intermembrane space. Following the reaction, the newly synthesized acylcarnitine is transported into the mitochondrial matrix by a mitochondrial carnitine/acylcarnitine carrier protein found in the mitochondrial inner membrane. Once in the matrix, (10Z)-pentadec-10-enoylcarnitine can react with the carnitine O-palmitoyltransferase 2 enzyme found in the mitochondrial inner membrane to once again form (10Z)-pentadec-10-enoyl-CoA and L-carnitine. (10Z)-Pentadec-10-enoyl-CoA then enters into the mitochondrial beta-oxidation pathway to form aceytl-CoA. Acetyl-CoA can go on to enter the TCA cycle, or it can react with L-carnitine to form L-acetylcarnitine in a reaction catalyzed by Carnitine O-acetyltransferase. This reaction can occur in both directions, and L-acetylcarnitine and CoA can react to form acetyl-CoA and L-carnitine in certain circumstances. Finally, acetyl-CoA in the cytosol can be catalyzed by acetyl-CoA carboxylase 1 to form malonyl-CoA, which inhibits the action of carnitine O-palmitoyltransferase 1, thereby preventing (10Z)-pentadec-10-enoylcarnitine from forming and thereby preventing it from being transported into the mitochondria.

References
PMID 1607358, PMID 8584017, PMID 14702039, PMID 12189492, PMID 7892212